Chromatin organisation > post-translational histone modification > histone lysine methylation > class-I histone methyltransferase activities > PRC2 histone methylation complex > VRN/FIS/EMF core subcomplexes > component EMF2/VRN2/FIS2
Lupinus albus, MapMan bin assignment (PLAZA 5.0)

Identifier: 12.3.3.2.1.1.3
Parent bin: Chromatin organisation > post-translational histone modification > histone lysine methylation > class-I histone methyltransferase activities > PRC2 histone methylation complex > VRN/FIS/EMF core subcomplexes

Genes assigned to this bin (5):
Lalb_Chr02g0150791, Lalb_Chr03g0036531, Lalb_Chr06g0169831, Lalb_Chr09g0324251, Lalb_Chr09g0329881
